# Penicillin and cephalosporin biosynthesis - Bacillus nitratireducens
KEGG pathway bnt00311
Organism: Bacillus nitratireducens (Prokaryotes > Bacteria > Bacilli > Bacillus)
Genes are placed on KEGG's reference pathway by orthology. The organism may not use every step.
Class: Metabolism > Biosynthesis of other secondary metabolites

Penicillins (Penams) and cephalosporins (cephems) are beta-lactam antibiotics containing 6-aminopenicillanate (6-APA) and 7-aminocephalosporanate (7-ACA) nuclei, respectively. 6-APA and 7-ACA are key intermediates for a variety of semisynthetic penicillin and cephalosporin derivatives. Penicillins are produced only by fungi, while cephalosporins (including cephamycins) are produced by fungi and bacteria. Both antibiotics are synthesized from L-2-aminoadipate, L-cysteine and L-valine through a common pathway. It starts with the condensation of these three amino acids by the non-ribosomal peptide synthetase to form the tripeptide delta-(L-2-aminoadipyl)-L-cysteinyl-D-valine (ACV). The linear ACV tripeptide is then converted to bicyclic isopenicillin N by isopenicillin N synthase, in which the beta-lactam ring is formed. Isopenicillin N is the branch point of penicillin and cephalosporin pathways.

Reactions:
* Penicillin => 6-Aminopenicillanate. Penicillin + H2O <=> Carboxylate + 6-Aminopenicillanate (R02170, EC 3.5.1.11). Catalysed by penicillin G amidase: GSN03_15510.
* Penicillin => Penicilloic acid. Penicillin + H2O <=> Penicilloic acid (R06363, EC 3.5.2.6). Catalysed by beta-lactamase class A: bla (GSN03_05010), bla (GSN03_12250), bla (GSN03_12685).
